Peptidoglycan biosynthesis in Tenacibaculum gallaicum

Class: Cell wall biogenesis. Proteins placed by automatic annotation (unreviewed entries).

Member: D-alanine--D-alanine ligase (EC 6.3.2.4). Genes: ddl (C7448_105202, A0A3E0HR74)
  2 D-alanine + ATP = D-alanyl-D-alanine + ADP + phosphate + H(+) [RHEA:11224]
Member: UDP-N-acetylmuramate dehydrogenase (EC 1.3.1.98). Genes: murB (C7448_10496, A0A3E0HVK1)
  UDP-N-acetyl-alpha-D-muramate + NADP(+) = UDP-N-acetyl-3-O-(1-carboxyvinyl)-alpha-D-glucosamine + NADPH + H(+) [RHEA:12248]
Member: glutamate racemase (EC 5.1.1.3). Genes: murI (C7448_101830, A0A3E0IDG0)
  L-glutamate = D-glutamate [RHEA:12813]
Member: UDP-N-acetylmuramoyl-L-alanine--D-glutamate ligase (EC 6.3.2.9). Genes: murD (C7448_107124, A0A3E0HJG2)
  UDP-N-acetyl-alpha-D-muramoyl-L-alanine + D-glutamate + ATP = UDP-N-acetyl-alpha-D-muramoyl-L-alanyl-D-glutamate + ADP + phosphate + H(+) [RHEA:16429]
Member: UDP-N-acetylglucosamine 1-carboxyvinyltransferase (EC 2.5.1.7). Genes: murA (C7448_10436, A0A3E0HVE4)
  phosphoenolpyruvate + UDP-N-acetyl-alpha-D-glucosamine = UDP-N-acetyl-3-O-(1-carboxyvinyl)-alpha-D-glucosamine + phosphate [RHEA:18681]
Member: UDP-N-acetylmuramate--L-alanine ligase (EC 6.3.2.8). Genes: murC (C7448_107121, A0A3E0HJJ4)
  UDP-N-acetyl-alpha-D-muramate + L-alanine + ATP = UDP-N-acetyl-alpha-D-muramoyl-L-alanine + ADP + phosphate + H(+) [RHEA:23372]
Member: UDP-N-acetylmuramoyl-L-alanyl-D-glutamate--2,6-diaminopimelate ligase (EC 6.3.2.13). Genes: murE (C7448_107126, A0A3E0HJC3)
  UDP-N-acetyl-alpha-D-muramoyl-L-alanyl-D-glutamate + meso-2,6-diaminopimelate + ATP = UDP-N-acetyl-alpha-D-muramoyl-L-alanyl-gamma-D-glutamyl-meso-2,6-diaminopimelate + ADP + phosphate + H(+) [RHEA:23676]
Member: UDP-N-acetylmuramoyl-tripeptide--D-alanyl-D-alanine ligase (EC 6.3.2.10). Genes: murF (C7448_10941, A0A3E0HH51)
  D-alanyl-D-alanine + UDP-N-acetyl-alpha-D-muramoyl-L-alanyl-gamma-D-glutamyl-meso-2,6-diaminopimelate + ATP = UDP-N-acetyl-alpha-D-muramoyl-L-alanyl-gamma-D-glutamyl-meso-2,6-diaminopimeloyl-D-alanyl-D-alanine + ADP + phosphate + H(+) [RHEA:28374]
Member: phospho-N-acetylmuramoyl-pentapeptide-transferase (EC 2.7.8.13). Genes: mraY (C7448_107125, A0A3E0HJH8)
  UDP-N-acetyl-alpha-D-muramoyl-L-alanyl-gamma-D-glutamyl-meso-2,6-diaminopimeloyl-D-alanyl-D-alanine + di-trans,octa-cis-undecaprenyl phosphate = di-trans,octa-cis-undecaprenyl diphospho-N-acetyl-alpha-D-muramoyl-L-alanyl-D-glutamyl-meso-2,6-diaminopimeloyl-D-alanyl-D-alanine + UMP [RHEA:28386]
Member: undecaprenyldiphospho-muramoylpentapeptide beta-N-acetylglucosaminyltransferase (EC 2.4.1.227). Genes: murG (C7448_107122, A0A3E0HJ89)
  di-trans,octa-cis-undecaprenyl diphospho-N-acetyl-alpha-D-muramoyl-L-alanyl-D-glutamyl-meso-2,6-diaminopimeloyl-D-alanyl-D-alanine + UDP-N-acetyl-alpha-D-glucosamine = di-trans,octa-cis-undecaprenyl diphospho-[N-acetyl-alpha-D-glucosaminyl-(1->4)]-N-acetyl-alpha-D-muramoyl-L-alanyl-D-glutamyl-meso-2,6-diaminopimeloyl-D-alanyl-D-alanine + UDP + H(+) [RHEA:31227]
